Organism: Marchantia polymorpha
Source: MapMan bin assignment (MapMan store resource 538)

Genes assigned to this bin (1):
- mapoly0002s0007

MapMan bin: Protein biosynthesis > ribosome biogenesis > rRNA biosynthesis > post-transcriptional rRNA modification > pseudouridylation > rRNA pseudouridine synthase (RsuA)
Identifier: 17.1.1.2.2.2
Parent bin: Protein biosynthesis > ribosome biogenesis > rRNA biosynthesis > post-transcriptional rRNA modification > pseudouridylation
